# Pyrimidine metabolism - Spinacia oleracea (spinach)
KEGG pathway soe00240
Organism: Spinacia oleracea (spinach) (Eukaryotes > Plants > Eudicots > Goosefoot family)
Derived from the reference map by orthology, which does not show that the pathway is active here.
Class: Metabolism > Nucleotide metabolism

Pyrimidine degradation, uracil => beta-alanine, thymine => 3-aminoisobutanoate (module M00046, complete in this genome):
(1) Uracil <=> 5,6-Dihydrouracil. 5,6-Dihydrouracil + NADP+ <=> Uracil + NADPH + H+ (R00978, EC 1.3.1.2). Catalysed by dihydropyrimidine dehydrogenase (NADP+): 110779297.
(2) 5,6-Dihydrouracil <=> 3-Ureidopropionate. 5,6-Dihydrouracil + H2O <=> 3-Ureidopropionate (R02269, EC 3.5.2.2). Catalysed by dihydropyrimidinase: 110783328.
(3) 3-Ureidopropionate => beta-Alanine. 3-Ureidopropionate + H2O <=> beta-Alanine + CO2 + Ammonia (R00905, EC 3.5.1.6). Catalysed by beta-ureidopropionase: 110801430.
(4) New starting compound: Thymine <=> (R)-5,6-Dihydrothymine. (R)-5,6-Dihydrothymine + NADP+ <=> Thymine + NADPH + H+ (R01415, EC 1.3.1.2). Catalysed by dihydropyrimidine dehydrogenase (NADP+): 110779297.
(5) (R)-5,6-Dihydrothymine <=> (R)-3-Ureidoisobutyrate. (R)-5,6-Dihydrothymine + H2O <=> (R)-3-Ureidoisobutyrate (R03055, EC 3.5.2.2). Catalysed by dihydropyrimidinase: 110783328.
(6) (R)-3-Ureidoisobutyrate => (R)-3-Amino-2-methylpropanoate. (R)-3-Ureidoisobutyrate + H2O <=> (R)-3-Amino-2-methylpropanoate + CO2 + Ammonia (R04666, EC 3.5.1.6). Catalysed by beta-ureidopropionase: 110801430.

Pyrimidine deoxyribonucleotide biosynthesis, UDP => dTTP (module M00938, complete in this genome):
(1) UDP => dUDP. dUDP + Thioredoxin disulfide + H2O <=> Thioredoxin + UDP (R02018, EC 1.17.4.1). Catalysed by ribonucleoside-diphosphate reductase subunit M1: 110792679, 110794252; ribonucleoside-diphosphate reductase subunit M2: 110783576, 110784989, 130469574.
(2) dUDP <=> dUTP. ATP + dUDP <=> ADP + dUTP (R02331, EC 2.7.4.6). Catalysed by nucleoside-diphosphate kinase: 110774835, 110803934.
(3) dUTP => dUMP. dUTP + H2O <=> dUMP + Diphosphate (R02100, EC 3.6.1.23). Catalysed by dUTP diphosphatase: 110801338.
(4) dUMP => dTMP. dUMP + 5,10-Methylenetetrahydrofolate <=> Dihydrofolate + dTMP (R02101, EC 2.1.1.45). Catalysed by dihydrofolate reductase / thymidylate synthase: 110803064.
(5) dTMP => dTDP. ATP + dTMP <=> ADP + dTDP (R02094, EC 2.7.4.9). Catalysed by dTMP kinase: 110794806, 110802944.
(6) dTDP <=> dTTP. ATP + dTDP <=> ADP + dTTP (R02093, EC 2.7.4.6). Catalysed by nucleoside-diphosphate kinase: 110774835, 110803934.

Pyrimidine ribonucleotide biosynthesis, UMP => UDP/UTP,CDP/CTP (module M00052, complete in this genome):
(1) UMP <=> UDP. ATP + UMP <=> ADP + UDP (R00158, EC 2.7.4.14, 2.7.4.22). Catalysed by uridylate kinase: 110803330; UMP-CMP kinase: 110795033, 110790450, 110782381, 110774883.
(2) UDP <=> UTP. ATP + UDP <=> ADP + UTP (R00156, EC 2.7.4.6). Catalysed by nucleoside-diphosphate kinase: 110774835, 110803934.
(3) UTP => CTP. ATP + UTP + Ammonia <=> ADP + Orthophosphate + CTP (R00571, EC 6.3.4.2). Catalysed by CTP synthase: 110782921, 110777314. Alternatively: ATP + UTP + L-Glutamine + H2O <=> ADP + Orthophosphate + CTP + L-Glutamate (R00573, EC 6.3.4.2). Catalysed by CTP synthase: 110782921, 110777314.
(4) CTP <=> CDP. ATP + CDP <=> ADP + CTP (R00570, EC 2.7.4.6). Catalysed by nucleoside-diphosphate kinase: 110774835, 110803934.

Deoxyribonucleotide biosynthesis, ADP/GDP/CDP/UDP => dATP/dGTP/dCTP/dUTP (module M00053, complete in this genome):
(1) ADP => dADP. dADP + Thioredoxin disulfide + H2O <=> Thioredoxin + ADP (R02017, EC 1.17.4.1). Catalysed by ribonucleoside-diphosphate reductase subunit M1: 110792679, 110794252; ribonucleoside-diphosphate reductase subunit M2: 110783576, 110784989, 130469574.
(2) dADP => dATP. ATP + dADP <=> ADP + dATP (R01137, EC 2.7.4.6). Catalysed by nucleoside-diphosphate kinase: 110774835, 110803934.
(3) New starting compound: GDP => dGDP. dGDP + Thioredoxin disulfide + H2O <=> GDP + Thioredoxin (R02019, EC 1.17.4.1). Catalysed by ribonucleoside-diphosphate reductase subunit M1: 110792679, 110794252; ribonucleoside-diphosphate reductase subunit M2: 110783576, 110784989, 130469574.
(4) dGDP => dGTP. ATP + dGDP <=> ADP + dGTP (R01857, EC 2.7.4.6). Catalysed by nucleoside-diphosphate kinase: 110774835, 110803934.
(5) New starting compound: CDP => dCDP. dCDP + Thioredoxin disulfide + H2O <=> Thioredoxin + CDP (R02024, EC 1.17.4.1). Catalysed by ribonucleoside-diphosphate reductase subunit M1: 110792679, 110794252; ribonucleoside-diphosphate reductase subunit M2: 110783576, 110784989, 130469574.
(6) dCDP <=> dCTP. ATP + dCDP <=> ADP + dCTP (R02326, EC 2.7.4.6). Catalysed by nucleoside-diphosphate kinase: 110774835, 110803934.
(7) New starting compound: UDP => dUDP. Reaction R02018 (110792679, 110794252, 110783576, 110784989, 130469574), as in step 1 of module M00938.
(8) dUDP <=> dUTP. Reaction R02331 (110774835, 110803934), as in step 2 of module M00938.

Further reactions:
L-Glutamine => Carbamoyl phosphate. 2 ATP + L-Glutamine + HCO3- + H2O <=> 2 ADP + Orthophosphate + L-Glutamate + Carbamoyl phosphate (R00575, EC 6.3.5.5). Catalysed by carbamoyl-phosphate synthase large subunit: 110776358; carbamoyl-phosphate synthase small subunit: 110775830.
Carbamoyl phosphate => N-Carbamoyl-L-aspartate. Carbamoyl phosphate + L-Aspartate <=> Orthophosphate + N-Carbamoyl-L-aspartate (R01397, EC 2.1.3.2). Catalysed by aspartate carbamoyltransferase catalytic subunit: 110788719.
N-Carbamoyl-L-aspartate <=> (S)-Dihydroorotate. (S)-Dihydroorotate + H2O <=> N-Carbamoyl-L-aspartate (R01993, EC 3.5.2.3). Catalysed by dihydroorotase: 110776733, 110779913.
(S)-Dihydroorotate <=> Orotate. (S)-Dihydroorotate + Quinone <=> Orotate + Hydroquinone (R01868, EC 1.3.5.2). Catalysed by dihydroorotate dehydrogenase: 110799885.
Orotate + 5-Phospho-alpha-D-ribose 1-diphosphate <=> Orotidine 5'-phosphate. Orotidine 5'-phosphate + Diphosphate <=> Orotate + 5-Phospho-alpha-D-ribose 1-diphosphate (R01870, EC 2.4.2.10). Catalysed by uridine monophosphate synthetase: 110793754, 110800090.
Orotidine 5'-phosphate => UMP. Orotidine 5'-phosphate <=> UMP + CO2 (R00965, EC 4.1.1.23). Catalysed by uridine monophosphate synthetase: 110793754, 110800090.
Uracil => UMP. UMP + Diphosphate <=> Uracil + 5-Phospho-alpha-D-ribose 1-diphosphate (R00966, EC 2.4.2.9). Catalysed by uracil phosphoribosyltransferase: 110795776.
UMP => Uridine. UMP + H2O <=> Uridine + Orthophosphate (R00963, EC 3.1.3.5). Catalysed by 5'/3'-nucleotidase: 110797735, 110801045, 110796923.
Uridine => UMP. ATP + Uridine <=> ADP + UMP (R00964, EC 2.7.1.48). Catalysed by uridine kinase: 110801970, 110782087, 110795847, 110795296.
Uracil <=> Pseudouridine 5'-phosphate. Uracil + D-Ribose 5-phosphate <=> Pseudouridine 5'-phosphate + H2O (R01055, EC 4.2.1.70). Catalysed by pseudouridylate synthase: 110783298.
Uridine => UMP. UTP + Uridine <=> UDP + UMP (R00967). Catalysed by uridine kinase: 110801970, 110782087, 110795847, 110795296.
Uridine => UMP. GTP + Uridine <=> GDP + UMP (R00968, EC 2.7.1.48). Catalysed by uridine kinase: 110801970, 110782087, 110795847, 110795296.
Uridine => UMP. ITP + Uridine <=> IDP + UMP (R00970). Catalysed by uridine kinase: 110801970, 110782087, 110795847, 110795296.
Uridine => Uracil. Uridine + H2O <=> Uracil + D-Ribose (R01080, EC 3.2.2.3). Catalysed by uridine nucleosidase: 110785951, 110777882.
Uridine => UMP. dGTP + Uridine <=> dGDP + UMP (R01880). Catalysed by uridine kinase: 110801970, 110782087, 110795847, 110795296.
Uridine => UMP. dTTP + Uridine <=> dTDP + UMP (R02097). Catalysed by uridine kinase: 110801970, 110782087, 110795847, 110795296.
Uridine => UMP. dCTP + Uridine <=> dCDP + UMP (R02327). Catalysed by uridine kinase: 110801970, 110782087, 110795847, 110795296.
Uridine => UMP. dUTP + Uridine <=> dUDP + UMP (R02332). Catalysed by uridine kinase: 110801970, 110782087, 110795847, 110795296.
UDP => UMP. UDP + H2O <=> UMP + Orthophosphate (R00155, EC 3.6.1.5). Catalysed by apyrase: 110798615, 110782987; apyrase: 110783954.
dUMP => dUDP. ATP + dUMP <=> ADP + dUDP (R02098, EC 2.7.4.9). Catalysed by dTMP kinase: 110794806, 110802944.
dUMP => Deoxyuridine. dUMP + H2O <=> Deoxyuridine + Orthophosphate (R02102, EC 3.1.3.5, 3.1.3.89). Catalysed by 5'/3'-nucleotidase: 110797735, 110801045, 110796923; 5'-deoxynucleotidase: 110786333, 110776417.
Deoxyuridine => dUMP. ATP + Deoxyuridine <=> ADP + dUMP (R02099, EC 2.7.1.21). Catalysed by thymidine kinase: 110803839.
dTMP => Thymidine. dTMP + H2O <=> Thymidine + Orthophosphate (R01569, EC 3.1.3.5, 3.1.3.89). Catalysed by 5'/3'-nucleotidase: 110797735, 110801045, 110796923; 5'-deoxynucleotidase: 110786333, 110776417.
Thymidine => dTMP. ATP + Thymidine <=> ADP + dTMP (R01567, EC 2.7.1.21). Catalysed by thymidine kinase: 110803839.
dTDP => dTMP. dTDP + H2O <=> dTMP + Orthophosphate (R02092, EC 3.6.1.5). Catalysed by apyrase: 110798615, 110782987; apyrase: 110783954.
dTTP => dTDP. dTTP + H2O <=> dTDP + Orthophosphate (R02095, EC 3.6.1.5). Catalysed by apyrase: 110798615, 110782987; apyrase: 110783954.
dTTP => dTMP. dTTP + H2O <=> dTMP + Diphosphate (R11323, EC 3.6.1.9). Catalysed by ectonucleotide pyrophosphatase/phosphodiesterase family member 1/3: 110793855.
UTP => UDP. UTP + H2O <=> UDP + Orthophosphate (R00159, EC 3.6.1.5). Catalysed by apyrase: 110798615, 110782987; apyrase: 110783954.
UTP => UMP. UTP + H2O <=> UMP + Diphosphate (R00662, EC 3.6.1.9). Catalysed by ectonucleotide pyrophosphatase/phosphodiesterase family member 1/3: 110793855.
CTP => CMP. CTP + H2O <=> CMP + Diphosphate (R00515, EC 3.6.1.9). Catalysed by ectonucleotide pyrophosphatase/phosphodiesterase family member 1/3: 110793855.
Cytidine => CMP. ATP + Cytidine <=> ADP + CMP (R00513, EC 2.7.1.48). Catalysed by uridine kinase: 110801970, 110782087, 110795847, 110795296.
CMP => Cytidine. CMP + H2O <=> Cytidine + Orthophosphate (R00511, EC 3.1.3.5, 3.1.3.91). Catalysed by 5'/3'-nucleotidase: 110797735, 110801045, 110796923; 7-methylguanosine nucleotidase: 110784536.
Cytidine => CMP. UTP + Cytidine <=> UDP + CMP (R00516). Catalysed by uridine kinase: 110801970, 110782087, 110795847, 110795296.
CMP <=> CDP. ATP + CMP <=> ADP + CDP (R00512, EC 2.7.4.14). Catalysed by UMP-CMP kinase: 110795033, 110790450, 110782381, 110774883.
CDP => CMP. CDP + H2O <=> CMP + Orthophosphate (R00514, EC 3.6.1.5). Catalysed by apyrase: 110798615, 110782987; apyrase: 110783954.
dCTP => dCMP. dCTP + H2O <=> dCMP + Diphosphate (R01668, EC 3.6.1.12). Catalysed by dCTP diphosphatase: 110787342, 110775089, 110799116.
dCMP => dUMP. dCMP + H2O <=> dUMP + Ammonia (R01663, EC 3.5.4.12). Catalysed by dCMP deaminase: 110787266.
dCMP => Deoxycytidine. dCMP + H2O <=> Deoxycytidine + Orthophosphate (R01664, EC 3.1.3.5, 3.1.3.89). Catalysed by 5'/3'-nucleotidase: 110797735, 110801045, 110796923; 5'-deoxynucleotidase: 110786333, 110776417.
dCMP <=> dCDP. ATP + dCMP <=> ADP + dCDP (R01665, EC 2.7.4.14). Catalysed by UMP-CMP kinase: 110795033, 110790450, 110782381, 110774883.
2'-Deoxy-5-hydroxymethylcytidine-5'-diphosphate => 2'-Deoxy-5-hydroxymethylcytidine-5'-triphosphate. 2'-Deoxy-5-hydroxymethylcytidine-5'-diphosphate + ATP <=> 2'-Deoxy-5-hydroxymethylcytidine-5'-triphosphate + ADP (R00139, EC 2.7.4.6). Catalysed by nucleoside-diphosphate kinase: 110774835, 110803934.
Deoxycytidine => Deoxyuridine. Deoxycytidine + H2O <=> Deoxyuridine + Ammonia (R02485, EC 3.5.4.5). Catalysed by cytidine deaminase: 110793860.
Cytidine => CMP. GTP + Cytidine <=> GDP + CMP (R00517, EC 2.7.1.48). Catalysed by uridine kinase: 110801970, 110782087, 110795847, 110795296.
Cytidine => CMP. dATP + Cytidine <=> dADP + CMP (R01548). Catalysed by uridine kinase: 110801970, 110782087, 110795847, 110795296.
Cytidine => Uridine. Cytidine + H2O <=> Uridine + Ammonia (R01878, EC 3.5.4.5). Catalysed by cytidine deaminase: 110793860.
Cytidine => CMP. dGTP + Cytidine <=> dGDP + CMP (R02091). Catalysed by uridine kinase: 110801970, 110782087, 110795847, 110795296.
Cytidine => CMP. dCTP + Cytidine <=> dCDP + CMP (R02371). Catalysed by uridine kinase: 110801970, 110782087, 110795847, 110795296.
Cytidine => CMP. dUTP + Cytidine <=> dUDP + CMP (R02372). Catalysed by uridine kinase: 110801970, 110782087, 110795847, 110795296.
CTP => CDP. CTP + H2O <=> CDP + Orthophosphate (R00569, EC 3.6.1.5). Catalysed by apyrase: 110798615, 110782987; apyrase: 110783954.
3'-UMP => Uridine. 3'-UMP + H2O <=> Uridine + Orthophosphate (R01877, EC 3.1.3.6). Catalysed by 5'/3'-nucleotidase: 110797735, 110801045, 110796923.
3'-CMP => Cytidine. 3'-CMP + H2O <=> Cytidine + Orthophosphate (R02370, EC 3.1.3.6). Catalysed by 5'/3'-nucleotidase: 110797735, 110801045, 110796923.

Compounds on the reference map, across all species:
UDP; DNA; RNA; CMP; CTP; L-Glutamine; UTP; Urea; beta-Alanine; UMP; Uracil; CDP; 5-Phospho-alpha-D-ribose 1-diphosphate; Carbamoyl phosphate; Thymine; Thymidine; 3-Oxopropanoate; dCMP; Orotate; Uridine; (S)-Dihydroorotate; dTDP; dTMP; dUMP; Cytosine; Malonate; 5,6-Dihydrouracil; N-Carbamoyl-L-aspartate; dCTP; dTTP; dUTP; Cytidine; Deoxyuridine; 2-Deoxy-D-ribose 1-phosphate; dCDP; Barbiturate; Deoxycytidine; 3',5'-Cyclic CMP; 3-Hydroxypropanoate; Orotidine 5'-phosphate; Pseudouridine 5'-phosphate; (R)-3-Amino-2-methylpropanoate; dUDP; 3'-UMP; Carbamate; Pseudouridine; Methylmalonate; 2',3'-Cyclic CMP; 2',3'-Cyclic UMP; 5-Methylcytosine; 3-Ureidopropionate; 5-Hydroxymethyldeoxycytidylate; 5-Methylbarbiturate; 3'-CMP; P1,P4-Bis(5'-uridyl) tetraphosphate; 2'-Deoxy-5-hydroxymethylcytidine-5'-diphosphate; 2'-Deoxy-5-hydroxymethylcytidine-5'-triphosphate; 3-Oxo-3-ureidopropanoate; (Z)-3-Ureidoacrylate peracid; (Z)-3-Peroxyaminoacrylate; Aminoacrylate; Ureidoacrylate; 3-Oxo-3-ureidoisobutyrate; (R)-5,6-Dihydrothymine; (R)-3-Ureidoisobutyrate; 3',5'-Cyclic UMP

Modules complete in this genome:
Pyrimidine degradation, uracil => beta-alanine, thymine => 3-aminoisobutanoate (M00046)
Pyrimidine ribonucleotide biosynthesis, UMP => UDP/UTP,CDP/CTP (M00052)
Deoxyribonucleotide biosynthesis, ADP/GDP/CDP/UDP => dATP/dGTP/dCTP/dUTP (M00053)
Pyrimidine deoxyribonucleotide biosynthesis, UDP => dTTP (M00938)

Related pathways:
Pentose phosphate pathway; Arginine biosynthesis; Alanine, aspartate and glutamate metabolism; Valine, leucine and isoleucine degradation; beta-Alanine metabolism
